Pathway: Pantothenate and CoA biosynthesis - Caldanaerobacter subterraneus subsp. tengcongensis
KEGG pathway tte00770
Organism: Caldanaerobacter subterraneus subsp. tengcongensis (Prokaryotes > Bacteria > Clostridia > Caldanaerobacter)
The steps and any description are KEGG's general ones. This genome's genes are matched to them by orthology.
Class: Metabolism > Metabolism of cofactors and vitamins

[Coenzyme A biosynthesis, pantothenate => CoA (module M00120, complete in this genome)]
Step 1: Pantothenate => D-4'-Phosphopantothenate. ATP + Pantothenate <=> ADP + D-4'-Phosphopantothenate (R03018, EC 2.7.1.33). Catalysed by type III pantothenate kinase: TTE2381.
Step 2: D-4'-Phosphopantothenate => (R)-4'-Phosphopantothenoyl-L-cysteine. CTP + D-4'-Phosphopantothenate + L-Cysteine <=> CMP + Diphosphate + (R)-4'-Phosphopantothenoyl-L-cysteine (R04231, EC 6.3.2.5). Catalysed by phosphopantothenoylcysteine decarboxylase / phosphopantothenate---cysteine ligase: Dfp (TTE1509).
Step 3: (R)-4'-Phosphopantothenoyl-L-cysteine => Pantetheine 4'-phosphate. (R)-4'-Phosphopantothenoyl-L-cysteine <=> Pantetheine 4'-phosphate + CO2 (R03269, EC 4.1.1.36). Catalysed by phosphopantothenoylcysteine decarboxylase / phosphopantothenate---cysteine ligase: Dfp.
Step 4: Pantetheine 4'-phosphate <=> Dephospho-CoA. ATP + Pantetheine 4'-phosphate <=> Diphosphate + Dephospho-CoA (R03035, EC 2.7.7.3). Catalysed by pantetheine-phosphate adenylyltransferase: CoaD (TTE1486).
Step 5: Dephospho-CoA => CoA. ATP + Dephospho-CoA <=> ADP + CoA (R00130, EC 2.7.1.24). Catalysed by dephospho-CoA kinase: CoaE (TTE0875).

[Further reactions]
L-Valine <=> 3-Methyl-2-oxobutanoic acid. L-Valine + 2-Oxoglutarate <=> 3-Methyl-2-oxobutanoic acid + L-Glutamate (R01214, EC 2.6.1.42). Catalysed by branched-chain amino acid aminotransferase: IlvE (TTE0933).
CoA + Apo-[acyl-carrier protein] => Acyl-carrier protein + Adenosine 3',5'-bisphosphate. CoA + Apo-[acyl-carrier protein] <=> Adenosine 3',5'-bisphosphate + Acyl-carrier protein (R01625, EC 2.7.8.7). Catalysed by holo-[acyl-carrier protein] synthase: AcpS (TTE2171).
Pyruvate => (S)-2-Acetolactate. (S)-2-Acetolactate + CO2 <=> 2 Pyruvate (R00226, EC 2.2.1.6). Catalysed by acetolactate synthase I/II/III large subunit: IlvB (TTE0021); acetolactate synthase I/III small subunit: IlvH (TTE0014).
(S)-2-Acetolactate => (R)-2,3-Dihydroxy-3-methylbutanoate. (R)-2,3-Dihydroxy-3-methylbutanoate + NADP+ <=> (S)-2-Acetolactate + NADPH + H+ (R04439, EC 1.1.1.86). Catalysed by ketol-acid reductoisomerase: IlvC (TTE0015).
(R)-2,3-Dihydroxy-3-methylbutanoate => 3-Methyl-2-oxobutanoic acid. (R)-2,3-Dihydroxy-3-methylbutanoate <=> 3-Methyl-2-oxobutanoic acid + H2O (R04441, EC 4.2.1.9). Catalysed by dihydroxy-acid dehydratase: IlvD (TTE0020).
Pantetheine => Pantetheine 4'-phosphate. ATP + Pantetheine <=> ADP + Pantetheine 4'-phosphate (R02971, EC 2.7.1.33). Catalysed by type III pantothenate kinase: TTE2381.
N-((R)-Pantothenoyl)-L-cysteine => (R)-4'-Phosphopantothenoyl-L-cysteine. ATP + N-((R)-Pantothenoyl)-L-cysteine <=> ADP + (R)-4'-Phosphopantothenoyl-L-cysteine (R04391, EC 2.7.1.33). Catalysed by type III pantothenate kinase: TTE2381.

[Modules complete in this genome]
Valine/isoleucine biosynthesis, pyruvate => valine / 2-oxobutanoate => isoleucine (M00019)
Coenzyme A biosynthesis, pantothenate => CoA (M00120)
